Folate transport and metabolism - Edaphobacter paludis
KEGG pathway epl04981
Organism: Edaphobacter paludis (Prokaryotes > Bacteria > Acidobacteriota > Edaphobacter)
Genes are placed on KEGG's reference pathway by orthology. The organism may not use every step.
Only part of this genome's gene assignments is listed here.
Class: Organismal Systems > Digestive system

[Genes]
* metH (P4G45_13415): 5-methyltetrahydrofolate--homocysteine methyltransferase [K00548; EC 2.1.1.13]
* glyA (P4G45_00210): glycine hydroxymethyltransferase [K00600; EC 2.1.2.1]
